IMP biosynthesis via salvage pathway in Roseovarius spongiae

Class: Purine metabolism. Proteins placed by automatic annotation (unreviewed entries).

Sub-pathway: IMP from hypoxanthine
Step 1 of 1: hypoxanthine phosphoribosyltransferase (EC 2.4.2.8). Genes: hpt (D6850_10105, A0A3A8B3F5)
  IMP + diphosphate = hypoxanthine + 5-phospho-alpha-D-ribose 1-diphosphate [RHEA:17973]
  GMP + diphosphate = guanine + 5-phospho-alpha-D-ribose 1-diphosphate [RHEA:25424]
